Aminoacyl-tRNA biosynthesis in Dickeya zeae (strain Ech1591)
Subsystem of Path2Models BMID000000140652, a genome-scale metabolic model of Dickeya zeae (strain Ech1591). It holds 24 reactions and 51 genes.
The model assigns no subsystems; reactions are grouped by the KEGG pathway of their KEGG reaction, so a group may be only a fragment of its pathway. Arrows are two-way because the pipeline did not curate directions.

1. 10-Formyltetrahydrofolate:L-methionyl-tRNA N-formyltransferase (MNXR55425_i), EC 2.1.2.9
   (6S)-5,6,7,8-tetrahydrofolate + N-formylmethionyl-tRNA(fMet) <=> 10-formyltetrahydrofolate(2-) + Met-tRNA(Met)  (intracellular)
   Genes: fmt

2. L-Methionine:tRNAMet ligase (AMP-forming) (MNXR48613_i), EC 6.1.1.10
   H(+) + diphosphate(3-) + AMP + Met-tRNA(Met) <=> ATP + L-methionine zwitterion + tRNA(Met)  (intracellular)
   Genes: metG or DD1591_RS18230 or MetaCyc_GJ85_2932_MONOMER or MetaCyc_GJ85_3747_MONOMER

3. L-Cysteine:tRNA(Cys) ligase (AMP-forming) (MNXR55176_i), EC 6.1.1.16
   H(+) + ATP + L-cysteine zwitterion + tRNA(Cys) <=> diphosphate(3-) + AMP + L-cysteinyl-tRNA(Cys)  (intracellular)
   Genes: cysS or MetaCyc_GJ85_1291_MONOMER

4. L-glutamate:tRNA(Glu) ligase (AMP-forming) (MNXR48752_i), EC 6.1.1.17, 6.1.1.24
   ATP + L-glutamate + tRNA(Glu) <=> diphosphate(3-) + AMP + L-glutamyl-tRNA(Glu)  (intracellular)
   Genes: gltX or MetaCyc_GJ85_1095_MONOMER or MetaCyc_GJ85_1067_MONOMER

5. Glu-tRNA(Gln):L-glutamine amido-ligase(ADP-forming) (MNXR59559_i), EC 6.3.5.7
   H2O + ATP + L-glutamine zwitterion + L-glutamyl-tRNA(Glu) <=> 2 H(+) + ADP + L-glutamate + Gln-tRNA(Gln) + phosphate  (intracellular)
   Genes: DD1591_RS04380

6. L-Glutamine:tRNA(Gln) ligase (AMP-forming) (MNXR35885_i), EC 6.1.1.18
   H(+) + diphosphate(3-) + AMP + Gln-tRNA(Gln) <=> ATP + L-glutamine zwitterion + tRNA(Gln)  (intracellular)
   Genes: glnS or MetaCyc_GJ85_3001_MONOMER

7. Asp-tRNA(Asn):L-glutamine amido-ligase (ADP-forming) (MNXR36000_i), EC 6.3.5.6
   H2O + ATP + L-glutamine zwitterion + L-aspartyl-tRNA(Asn) <=> 2 H(+) + ADP + L-glutamate + Asn-tRNA(Asn) + phosphate  (intracellular)
   Genes: DD1591_RS04380

8. L-Asparagine:tRNA(Asn) ligase (AMP-forming) (MNXR48605_i), EC 6.1.1.22
   H(+) + diphosphate(3-) + AMP + Asn-tRNA(Asn) <=> L-asparagine zwitterion + ATP + tRNA(Asn)  (intracellular)
   Genes: asnS or MetaCyc_GJ85_1718_MONOMER

9. L-Isoleucine:tRNA(Ile) ligase (AMP-forming) (MNXR48610_i), EC 6.1.1.5
   H(+) + diphosphate(3-) + AMP + L-isoleucyl-tRNA(Ile) <=> L-isoleucine zwitterion + ATP + tRNA(Ile)  (intracellular)
   Genes: ileS or MetaCyc_GJ85_567_MONOMER

10. L-Histidine:tRNA(His) ligase (AMP-forming) (MNXR48609_i), EC 6.1.1.21
   H(+) + diphosphate(3-) + AMP + L-histidyl-tRNA(His) <=> L-histidine zwitterion + ATP + tRNA(His)  (intracellular)
   Genes: hisS or MetaCyc_GJ85_1161_MONOMER

11. L-Phenylalanine:tRNA(Ala) ligase (AMP-forming) (MNXR48614_i), EC 6.1.1.20
   H(+) + diphosphate(3-) + AMP + L-phenylalanyl-tRNA(Phe) <=> ATP + tRNA(Phe) + L-phenylalanine  (intracellular)
   Genes: pheS or pheT or MetaCyc_GJ85_2009_MONOMER or MetaCyc_GJ85_2008_MONOMER

12. L-Arginine:tRNA(Arg) ligase (AMP-forming) (MNXR48603_i), EC 6.1.1.19
   2 H(+) + diphosphate(3-) + AMP + Arg-tRNA(Arg) <=> ATP + L-argininium(1+) + tRNA(Arg)  (intracellular)
   Genes: argS or MetaCyc_GJ85_2324_MONOMER

13. glycine:tRNA(Gly) ligase (AMP-forming) (MNXR48608_i), EC 6.1.1.14
   H(+) + diphosphate(3-) + AMP + glycyl-tRNA(Gly) <=> glycine + ATP + tRNA(Gly)  (intracellular)
   Genes: glyQ or glyS or MetaCyc_GJ85_42_MONOMER or MetaCyc_GJ85_43_MONOMER

14. L-Aspartate:tRNA(Asp) ligase (AMP-forming) (MNXR55086_i), EC 6.1.1.12, 6.1.1.23
   ATP + L-aspartate(1-) + tRNA(Asp) <=> diphosphate(3-) + AMP + L-aspartyl-tRNA(Asn)  (intracellular)
   Genes: aspS or MetaCyc_GJ85_2316_MONOMER

15. L-Serine:tRNA(Ser) ligase (AMP-forming) (MNXR48615_i), EC 6.1.1.11
   H(+) + diphosphate(3-) + AMP + L-seryl-tRNA(Ser) <=> ATP + L-serine + tRNA(Ser)  (intracellular)
   Genes: serS or MetaCyc_GJ85_2408_MONOMER

16. L-serine:tRNASec ligase (AMP-forming) (MNXR60695_i), EC 6.1.1.11
   H(+) + ATP + L-serine + tRNA(Sec) <=> diphosphate(3-) + AMP + L-seryl-tRNA(Sec)  (intracellular)
   Genes: serS or MetaCyc_GJ85_2408_MONOMER

17. L-Valine:tRNAVal ligase (AMP-forming) (MNXR50045_i), EC 6.1.1.9
   H(+) + diphosphate(3-) + AMP + L-valyl-tRNA(Val) <=> L-valine zwitterion + ATP + tRNA(Val)  (intracellular)
   Genes: DD1591_RS18475 or MetaCyc_GJ85_3804_MONOMER

18. L-Alanine:tRNA(Ala) ligase (AMP-forming) (MNXR39686_i), EC 6.1.1.7
   H(+) + diphosphate(3-) + AMP + Ala-tRNA(Ala) <=> ATP + L-alanine zwitterion + tRNA(Ala)  (intracellular)
   Genes: alaS or MetaCyc_GJ85_1009_MONOMER

19. L-Lysine:tRNALys ligase (AMP-forming) (MNXR55679_i), EC 6.1.1.6
   H(+) + ATP + L-lysinium(1+) + MNXM95609 <=> diphosphate(3-) + AMP + L-lysyl-tRNA(Lys)  (intracellular)
   Genes: epmA or lysS or MetaCyc_GJ85_3495_MONOMER or MetaCyc_GJ85_399_MONOMER

20. L-Leucine:tRNA(Leu) ligase (AMP-forming) (MNXR48611_i), EC 6.1.1.4
   H(+) + diphosphate(3-) + AMP + Leu-tRNA(Leu) <=> L-leucine zwitterion + ATP + tRNA(Leu)  (intracellular)
   Genes: leuS or MetaCyc_GJ85_3025_MONOMER

21. L-Threonine:tRNA(Thr) ligase (AMP-forming) (MNXR48616_i), EC 6.1.1.3
   H(+) + diphosphate(3-) + AMP + L-threonyl-tRNA(Thr) <=> L-threonine zwitterion + ATP + tRNA(Thr)  (intracellular)
   Genes: thrS or MetaCyc_GJ85_2004_MONOMER

22. L-Tryptophan -tRNA(Trp) ligase (AMP-forming) (MNXR48617_i), EC 6.1.1.2
   H(+) + diphosphate(3-) + AMP + L-tryptophyl-tRNA(Trp) <=> ATP + tRNA(Trp) + L-tryptophan zwitterion  (intracellular)
   Genes: trpS or MetaCyc_GJ85_277_MONOMER

23. L-Tyrosine:tRNA(Tyr) ligase (AMP-forming) (MNXR39679_i), EC 6.1.1.1
   H(+) + diphosphate(3-) + AMP + L-tyrosyl-tRNA(Tyr) <=> ATP + L-tyrosine zwitterion + tRNA(Tyr)  (intracellular)
   Genes: tyrS or MetaCyc_GJ85_1780_MONOMER

24. L-proline:tRNA(Pro) ligase (AMP-forming) (MNXR39691_i), EC 6.1.1.15
   H(+) + diphosphate(3-) + AMP + L-prolyl-tRNA(Pro) <=> L-proline + ATP + tRNA(Pro)  (intracellular)
   Genes: proS or MetaCyc_GJ85_861_MONOMER

Genes: fmt, gltX, MetaCyc_GJ85_1095_MONOMER, MetaCyc_GJ85_1067_MONOMER, ileS, MetaCyc_GJ85_567_MONOMER, asnS, MetaCyc_GJ85_1718_MONOMER, hisS, MetaCyc_GJ85_1161_MONOMER, pheS, pheT, MetaCyc_GJ85_2009_MONOMER, MetaCyc_GJ85_2008_MONOMER, argS, MetaCyc_GJ85_2324_MONOMER, glnS, MetaCyc_GJ85_3001_MONOMER, cysS, MetaCyc_GJ85_1291_MONOMER, glyQ, glyS, MetaCyc_GJ85_42_MONOMER, MetaCyc_GJ85_43_MONOMER, aspS, MetaCyc_GJ85_2316_MONOMER, serS, MetaCyc_GJ85_2408_MONOMER, metG, DD1591_RS18230, MetaCyc_GJ85_2932_MONOMER, MetaCyc_GJ85_3747_MONOMER, DD1591_RS18475, MetaCyc_GJ85_3804_MONOMER, alaS, MetaCyc_GJ85_1009_MONOMER, epmA, lysS, MetaCyc_GJ85_3495_MONOMER, MetaCyc_GJ85_399_MONOMER, leuS, MetaCyc_GJ85_3025_MONOMER, thrS, MetaCyc_GJ85_2004_MONOMER, trpS, MetaCyc_GJ85_277_MONOMER, tyrS, MetaCyc_GJ85_1780_MONOMER, proS, MetaCyc_GJ85_861_MONOMER, DD1591_RS04380